Transport, Inner Membrane in Chromobacterium amazonense DSM 26508
Subsystem of EMBL GEMs Chromobacterium amazonense DSM 26508, a genome-scale metabolic model of Chromobacterium amazonense DSM 26508. It holds 151 reactions and 96 genes.
The model file names no subsystems; reactions are grouped by the subsystem or pathway that their identifiers have in BiGG, VMH, KEGG or MetaCyc, so a group may be only a fragment of its pathway.

1. 3,4DHBZ1t LPAREN pp RPAREN
   H+ [periplasm] + 3,4-Dihydroxybenzoate [periplasm] ⇌ H+ [cytosol] + 3,4-Dihydroxybenzoate [cytosol]
   Genes: WP_071109632.1

2. 4 hydroxyphenylacetate transport in via proton symport periplasm
   H+ [periplasm] + 4-Hydroxyphenylacetate [periplasm] → H+ [cytosol] + 4-Hydroxyphenylacetate [cytosol]
   Genes: WP_043629116.1

3. Acetate reversible transport via proton symport (periplasm)
   Acetate [periplasm] + H+ [periplasm] ⇌ Acetate [cytosol] + H+ [cytosol]
   Genes: WP_071109448.1

4. Na+/Acetate symport (periplasm)
   Acetate [periplasm] + Sodium [periplasm] ⇌ Acetate [cytosol] + Sodium [cytosol]
   Genes: WP_043628553.1

5. Adenine transport via proton symport (reversible) (periplasm)
   Adenine [periplasm] + H+ [periplasm] ⇌ Adenine [cytosol] + H+ [cytosol]
   Genes: WP_071109151.1

6. Adenosine transport in via proton symport (periplasm)
   Adenosine [periplasm] + H+ [periplasm] ⇌ Adenosine [cytosol] + H+ [cytosol]
   Genes: WP_071108287.1

7. D-alanyl-D-alanine (DalaDala) transport via ABC system (periplasm)
   ATP [cytosol] + H2O [cytosol] + D-Alanyl-D-alanine [periplasm] → ADP [cytosol] + D-Alanyl-D-alanine [cytosol] + H+ [cytosol] + Phosphate [cytosol]
   Genes: WP_071109703.1 and WP_071109704.1 and WP_071109705.1 and WP_071109706.1 and WP_071109707.1

8. L-aspartate transport via ABC system (periplasm), EC 3.6.3.21
   ATP [cytosol] + H2O [cytosol] + L-Aspartate [periplasm] → ADP [cytosol] + L-Aspartate [cytosol] + H+ [cytosol] + Phosphate [cytosol]
   Genes: WP_043627748.1 and WP_043627751.1 and WP_071110773.1 and WP_071110811.1

9. Aspartate transport via proton symport (2 H) (periplasm)
   L-Aspartate [periplasm] + 2 H+ [periplasm] → L-Aspartate [cytosol] + 2 H+ [cytosol]
   Genes: WP_071109448.1

10. L-asparate transport via proton symport (3 H) (periplasm)
   L-Aspartate [periplasm] + 3 H+ [periplasm] → L-Aspartate [cytosol] + 3 H+ [cytosol]
   Genes: WP_071108992.1 or WP_071109341.1

11. L-aspartate transport in via proton symport (periplasm)
   L-Aspartate [periplasm] + H+ [periplasm] → L-Aspartate [cytosol] + H+ [cytosol]
   Genes: WP_071109358.1

12. Benzoate transport in via proton symport (periplasm)
   H+ [periplasm] + Benzoate [periplasm] → H+ [cytosol] + Benzoate [cytosol]
   Genes: WP_071109448.1

13. L-Cysteinylglycine (Cys-Gly) transport via ABC system (periplasm)
   ATP [cytosol] + H2O [cytosol] + Cys-Gly [periplasm] → ADP [cytosol] + Cys-Gly [cytosol] + H+ [cytosol] + Phosphate [cytosol]
   Genes: WP_071109703.1 and WP_071109704.1 and WP_071109705.1 and WP_071109706.1 and WP_071109707.1

14. Choline transport via ABC system (periplasm)
   ATP [cytosol] + H2O [cytosol] + Choline [periplasm] → ADP [cytosol] + Choline [cytosol] + H+ [cytosol] + Phosphate [cytosol]
   Genes: (WP_043621311.1 and WP_052246613.1 and WP_071109408.1) or (WP_052246613.1 and WP_071109407.1 and WP_071109408.1)

15. CO2 transporter via diffusion (periplasm)
   CO2 [periplasm] ⇌ CO2 [cytosol]
   Genes: none (spontaneous)

16. L-carnitine transport via ABC system (periplasm)
   ATP [cytosol] + H2O [cytosol] + L-Carnitine [periplasm] → ADP [cytosol] + L-Carnitine [cytosol] + H+ [cytosol] + Phosphate [cytosol]
   Genes: (WP_043621311.1 and WP_052246613.1 and WP_071109408.1) or (WP_052246613.1 and WP_071109407.1 and WP_071109408.1)

17. L-carnitine outward transport (H+ antiport)
   L-Carnitine [periplasm] + H+ [periplasm] ⇌ L-Carnitine [cytosol] + H+ [cytosol]
   Genes: WP_071108157.1 or WP_071108328.1

18. D-carnitine outward transport (H+ antiport)
   D-Carnitine [periplasm] + H+ [periplasm] ⇌ D-Carnitine [cytosol] + H+ [cytosol]
   Genes: WP_071108157.1 or WP_071108328.1

19. Chromate transport via ABC system (periplasm)
   ATP [cytosol] + H2O [cytosol] + Chromate [periplasm] → ADP [cytosol] + H+ [cytosol] + Phosphate [cytosol] + Chromate [cytosol]
   Genes: WP_071110906.1 and WP_071110907.1 and WP_071110908.1 and WP_071110909.1

20. Crotonobetaine transport via ABC system (periplasm)
   ATP [cytosol] + H2O [cytosol] + Crotonobetaine [periplasm] → ADP [cytosol] + Crotonobetaine [cytosol] + H+ [cytosol] + Phosphate [cytosol]

21. Cronobetaine outward transport (H+ antiport)
   Crotonobetaine [periplasm] + H+ [periplasm] ⇌ Crotonobetaine [cytosol] + H+ [cytosol]
   Genes: WP_071108157.1 or WP_071108328.1

22. Cytidine transport in via proton symport (periplasm)
   Cytidine [periplasm] + H+ [periplasm] ⇌ Cytidine [cytosol] + H+ [cytosol]
   Genes: WP_071108287.1

23. Deoxyadenosine transport in via proton symport (periplasm)
   Deoxyadenosine [periplasm] + H+ [periplasm] → Deoxyadenosine [cytosol] + H+ [cytosol]
   Genes: WP_071108287.1

24. D-alanine transport in via proton symport (periplasm)
   D-Alanine [periplasm] + H+ [periplasm] → D-Alanine [cytosol] + H+ [cytosol]

25. Deoxycytidine transport in via proton symport (periplasm)
   Deoxycytidine [periplasm] + H+ [periplasm] → Deoxycytidine [cytosol] + H+ [cytosol]
   Genes: WP_071108287.1

26. D-lactate transport via proton symport (periplasm)
   H+ [periplasm] + D-Lactate [periplasm] ⇌ H+ [cytosol] + D-Lactate [cytosol]
   Genes: WP_071108401.1

27. Deoxyuridine transport in via proton symport (periplasm)
   Deoxyuridine [periplasm] + H+ [periplasm] → Deoxyuridine [cytosol] + H+ [cytosol]
   Genes: WP_071108287.1

28. Ethanol reversible transport via diffusion (periplasm)
   Ethanol [periplasm] ⇌ Ethanol [cytosol]
   Genes: none (spontaneous)

29. Fatty-acid--CoA ligase (isobutanoate transport via vectoral Co-A coupling)
   ATP [cytosol] + CoA [cytosol] + H+ [periplasm] + Isobutyrate [periplasm] → AMP [cytosol] + H+ [cytosol] + Diphosphate [cytosol] + Isobutyryl-CoA [cytosol]

30. Iron (II) transport via ABC system (GTP) (periplasm)
   GTP [cytosol] + H2O [cytosol] + Fe2+ [periplasm] → Fe2+ [cytosol] + GDP [cytosol] + H+ [cytosol] + Phosphate [cytosol]
   Genes: WP_071110436.1

31. Iron (III) transport via ABC system (GTP) (periplasm)
   GTP [cytosol] + H2O [cytosol] + Fe3+ [periplasm] → Fe3+ [cytosol] + GDP [cytosol] + H+ [cytosol] + Phosphate [cytosol]
   Genes: WP_071110436.1

32. Enterochelin transport2 via ABC system periplasm
   ATP [cytosol] + Enterochelin [cytosol] + H2O [cytosol] → ADP [cytosol] + H+ [cytosol] + Phosphate [cytosol] + Enterochelin [periplasm]
   Genes: WP_071109800.1

33. Enterochelin transport (secretion)
   Enterochelin [cytosol] + H+ [periplasm] → H+ [cytosol] + Enterochelin [periplasm]
   Genes: WP_071110190.1

34. Ferrioxamine E fe transport via ABC system periplasm
   ATP [cytosol] + H2O [cytosol] + Ferrioxamine-E-fe [periplasm] → ADP [cytosol] + H+ [cytosol] + Phosphate [cytosol] + Ferrioxamine-E-fe [cytosol]

35. Ferrioxamine E facilitated transport periplasm
   Ferrioxamine-E [periplasm] ⇌ Ferrioxamine-E [cytosol]

36. D-fructose transport via PEP:Pyr PTS (periplasm)
   Phosphoenolpyruvate [cytosol] + D-Fructose [periplasm] → D-Fructose 1-phosphate [cytosol] + Pyruvate [cytosol]

37. Fumarate transport via proton symport (2 H) (periplasm)
   Fumarate [periplasm] + 2 H+ [periplasm] → Fumarate [cytosol] + 2 H+ [cytosol]
   Genes: WP_071109448.1

38. Succinate:fumarate antiporter (periplasm)
   Succinate [cytosol] + Fumarate [periplasm] ⇌ Fumarate [cytosol] + Succinate [periplasm]
   Genes: WP_071108992.1 or WP_071109341.1 or WP_071110889.1

39. Succinate transport via proton symport (2 H) (periplasm)
   2 H+ [periplasm] + Succinate [periplasm] → 2 H+ [cytosol] + Succinate [cytosol]
   Genes: WP_071109448.1

40. Succintate transport via proton symport (3 H) (periplasm)
   3 H+ [periplasm] + Succinate [periplasm] → 3 H+ [cytosol] + Succinate [cytosol]
   Genes: WP_071108992.1 or WP_071109341.1

41. Fumarate transport via proton symport (3 H) (periplasm)
   Fumarate [periplasm] + 3 H+ [periplasm] → Fumarate [cytosol] + 3 H+ [cytosol]
   Genes: WP_071108992.1 or WP_071109341.1 or WP_071110889.1

42. Sn-glycerol-3-phosphocholine transport via ABC system (periplasm)
   ATP [cytosol] + H2O [cytosol] + Sn-Glycero-3-phosphocholine [periplasm] → ADP [cytosol] + Sn-Glycero-3-phosphocholine [cytosol] + H+ [cytosol] + Phosphate [cytosol]
   Genes: WP_071109321.1 and WP_071109322.1 and WP_071109323.1 and WP_071109324.1

43. Sn-glycerol-3-phosphoethanolamine transport via ABC system (periplasm)
   ATP [cytosol] + H2O [cytosol] + Sn-Glycero-3-phosphoethanolamine [periplasm] → ADP [cytosol] + Sn-Glycero-3-phosphoethanolamine [cytosol] + H+ [cytosol] + Phosphate [cytosol]
   Genes: WP_071109321.1 and WP_071109322.1 and WP_071109323.1 and WP_071109324.1

44. Sn-glycerol-3-phosphoglycerol transport via ABC system (periplasm)
   ATP [cytosol] + H2O [cytosol] + Glycerophosphoglycerol [periplasm] → ADP [cytosol] + Glycerophosphoglycerol [cytosol] + H+ [cytosol] + Phosphate [cytosol]
   Genes: WP_071109321.1 and WP_071109322.1 and WP_071109323.1 and WP_071109324.1

45. Sn-glycerol-3-phosphoethanolamine transport via ABC system (periplasm)
   ATP [cytosol] + H2O [cytosol] + Sn-Glycero-3-phospho-1-inositol [periplasm] → ADP [cytosol] + Sn-Glycero-3-phospho-1-inositol [cytosol] + H+ [cytosol] + Phosphate [cytosol]
   Genes: WP_071109321.1 and WP_071109322.1 and WP_071109323.1 and WP_071109324.1

46. Sn-glycerol-3-phosphoserine transport via ABC system (periplasm)
   ATP [cytosol] + H2O [cytosol] + Glycerophosphoserine [periplasm] → ADP [cytosol] + Glycerophosphoserine [cytosol] + H+ [cytosol] + Phosphate [cytosol]
   Genes: WP_071109321.1 and WP_071109322.1 and WP_071109323.1 and WP_071109324.1

47. L-glutamate transport via ABC system (periplasm), EC 3.6.3.21
   ATP [cytosol] + H2O [cytosol] + L-Glutamate [periplasm] → ADP [cytosol] + L-Glutamate [cytosol] + H+ [cytosol] + Phosphate [cytosol]
   Genes: WP_043627748.1 and WP_043627751.1 and WP_071110773.1 and WP_071110811.1

48. L-glutamate transport via proton symport, reversible (periplasm)
   L-Glutamate [periplasm] + H+ [periplasm] ⇌ L-Glutamate [cytosol] + H+ [cytosol]
   Genes: WP_071109358.1

49. Na+/glutamate symport (periplasm)
   L-Glutamate [periplasm] + Sodium [periplasm] → L-Glutamate [cytosol] + Sodium [cytosol]
   Genes: WP_043628246.1

50. Glycine betaine transport via ABC system (periplasm)
   ATP [cytosol] + H2O [cytosol] + Glycine betaine [periplasm] → ADP [cytosol] + Glycine betaine [cytosol] + H+ [cytosol] + Phosphate [cytosol]
   Genes: (WP_043621311.1 and WP_052246613.1 and WP_071109408.1) or (WP_052246613.1 and WP_071109407.1 and WP_071109408.1)

51. Glycine betaine transport via proton symport (periplasm)
   Glycine betaine [periplasm] + H+ [periplasm] → Glycine betaine [cytosol] + H+ [cytosol]
   Genes: WP_071108157.1

52. Sn-Glycerol 2-phosphate transport via ABC system (periplasm)
   ATP [cytosol] + H2O [cytosol] + Glycerol 2-phosphate [periplasm] → ADP [cytosol] + Glycerol 2-phosphate [cytosol] + H+ [cytosol] + Phosphate [cytosol]
   Genes: WP_071109321.1 and WP_071109322.1 and WP_071109323.1 and WP_071109324.1

53. Sn-Glycerol 3-phosphate transport via ABC system (periplasm), EC 3.6.3.20
   ATP [cytosol] + H2O [cytosol] + Glycerol 3-phosphate [periplasm] → ADP [cytosol] + Glycerol 3-phosphate [cytosol] + H+ [cytosol] + Phosphate [cytosol]
   Genes: WP_071109321.1 and WP_071109322.1 and WP_071109323.1 and WP_071109324.1

54. Glycolate transport via proton symport, reversible (periplasm)
   Glycolate [periplasm] + H+ [periplasm] ⇌ Glycolate [cytosol] + H+ [cytosol]
   Genes: WP_071108401.1

55. Glycolate transport via sodium symport (periplasm)
   Glycolate [periplasm] + Sodium [periplasm] → Glycolate [cytosol] + Sodium [cytosol]
   Genes: WP_043628553.1

56. Glycerol transport via channel (periplasm)
   Glycerol [cytosol] ⇌ Glycerol [periplasm]
   Genes: none (spontaneous)

57. Glutathione export via ABC system (cytoplasm to periplasm)
   ATP [cytosol] + Reduced glutathione [cytosol] + H2O [cytosol] → ADP [cytosol] + H+ [cytosol] + Phosphate [cytosol] + Reduced glutathione [periplasm]

58. H2O transport via diffusion (periplasm)
   H2O [periplasm] ⇌ H2O [cytosol]
   Genes: WP_071108268.1 (can also be spontaneous)

59. L-histidine transport via ABC system (periplasm), EC 3.6.3.21
   ATP [cytosol] + H2O [cytosol] + L-Histidine [periplasm] → ADP [cytosol] + H+ [cytosol] + L-Histidine [cytosol] + Phosphate [cytosol]
   Genes: WP_043621118.1 and WP_043621120.1 and WP_071109934.1 and WP_071109935.1

60. L-histidine reversible transport via proton symport (periplasm)
   H+ [periplasm] + L-Histidine [periplasm] ⇌ H+ [cytosol] + L-Histidine [cytosol]
   Genes: WP_071108708.1

61. 3-(3-hydroxyphenyl)propionate transport via proton symport, reversible (periplasm)
   3-(3-hydroxy-phenyl)propionate [periplasm] + H+ [periplasm] ⇌ 3-(3-hydroxy-phenyl)propionate [cytosol] + H+ [cytosol]
   Genes: WP_071108915.1 or WP_083340894.1

62. L-isoleucine transport via ABC system (periplasm)
   ATP [cytosol] + H2O [cytosol] + L-Isoleucine [periplasm] → ADP [cytosol] + H+ [cytosol] + L-Isoleucine [cytosol] + Phosphate [cytosol]
   Genes: WP_043623016.1 and WP_043629458.1 and WP_043629461.1 and WP_043629464.1 and WP_043629465.1

63. L-isoleucine reversible transport via proton symport (periplasm)
   H+ [periplasm] + L-Isoleucine [periplasm] ⇌ H+ [cytosol] + L-Isoleucine [cytosol]
   Genes: WP_071108484.1

64. KDO(2)-lipid IV A transport via ABC system (periplasm)
   ATP [cytosol] + H2O [cytosol] + KDO(2)-lipid IV(A) [cytosol] → ADP [cytosol] + H+ [cytosol] + Phosphate [cytosol] + KDO(2)-lipid IV(A) [periplasm]
   Genes: WP_071109921.1

65. L-alanyl-D-glutamate transport in via proton symport (periplasm)
   L-alanine-D-glutamate [periplasm] + H+ [periplasm] → L-alanine-D-glutamate [cytosol] + H+ [cytosol]
   Genes: WP_043620627.1 or WP_071109141.1 or WP_071109725.1

66. L-alanyl-L-glutamate transport in via proton symport (periplasm)
   L-alanine-L-glutamate [periplasm] + H+ [periplasm] → L-alanine-L-glutamate [cytosol] + H+ [cytosol]
   Genes: WP_043620627.1 or WP_071109141.1 or WP_071109725.1

67. L-leucine transport via ABC system (periplasm)
   ATP [cytosol] + H2O [cytosol] + L-Leucine [periplasm] → ADP [cytosol] + H+ [cytosol] + L-Leucine [cytosol] + Phosphate [cytosol]
   Genes: WP_043623016.1 and WP_043629458.1 and WP_043629461.1 and WP_043629464.1 and WP_043629465.1

68. L-leucine reversible transport via proton symport (periplasm)
   H+ [periplasm] + L-Leucine [periplasm] ⇌ H+ [cytosol] + L-Leucine [cytosol]
   Genes: WP_071108484.1

69. L-lactate reversible transport via proton symport (periplasm)
   H+ [periplasm] + L-Lactate [periplasm] ⇌ H+ [cytosol] + L-Lactate [cytosol]
   Genes: WP_071108401.1

70. Malate transport via proton symport (2 H) (periplasm)
   2 H+ [periplasm] + L-Malate [periplasm] → 2 H+ [cytosol] + L-Malate [cytosol]
   Genes: WP_071109448.1

71. Malate transport via proton symport (3 H) (periplasm)
   3 H+ [periplasm] + L-Malate [periplasm] → 3 H+ [cytosol] + L-Malate [cytosol]
   Genes: WP_071108992.1 or WP_071109341.1

72. Maltohexaose transport via ABC system (periplasm)
   ATP [cytosol] + H2O [cytosol] + Maltohexaose [periplasm] → ADP [cytosol] + H+ [cytosol] + Maltohexaose [cytosol] + Phosphate [cytosol]

73. Maltose transport via PEP:Pyr PTS (periplasm)
   Phosphoenolpyruvate [cytosol] + Maltose [periplasm] → Maltose 6'-phosphate [cytosol] + Pyruvate [cytosol]

74. Methanol reversible transport via diffusion (periplasm)
   Methanol [periplasm] ⇌ Methanol [cytosol]
   Genes: none (spontaneous)

75. Nitrate transport in via proton symport (periplasm)
   H+ [periplasm] + Nitrate [periplasm] → H+ [cytosol] + Nitrate [cytosol]
   Genes: WP_071109908.1

76. Oxaloacetate transport via proton symport 2 H  periplasm
   2 H+ [periplasm] + Oxaloacetate [periplasm] → 2 H+ [cytosol] + Oxaloacetate [cytosol]
   Genes: WP_071109448.1

77. Orotate transport via proton symport (2 H) (periplasm)
   2 H+ [periplasm] + Orotate [periplasm] → 2 H+ [cytosol] + Orotate [cytosol]
   Genes: WP_071109448.1

78. Oxalate:Formate antiporter (periplasm)
   Formate [cytosol] + Oxalate [periplasm] ⇌ Oxalate [cytosol] + Formate [periplasm]
   Genes: WP_071110881.1

79. Phosphatidate transport via ABC system (n-C12:0, periplasm)
   ATP [cytosol] + H2O [cytosol] + 1,2-didodecanoyl-sn-glycerol 3-phosphate [cytosol] → ADP [cytosol] + H+ [cytosol] + Phosphate [cytosol] + 1,2-didodecanoyl-sn-glycerol 3-phosphate [periplasm]
   Genes: WP_071109921.1

80. Phosphatidate transport via ABC system (n-C14:0, periplasm)
   ATP [cytosol] + H2O [cytosol] + 1,2-ditetradecanoyl-sn-glycerol 3-phosphate [cytosol] → ADP [cytosol] + H+ [cytosol] + Phosphate [cytosol] + 1,2-ditetradecanoyl-sn-glycerol 3-phosphate [periplasm]
   Genes: WP_071109921.1

81. Phosphatidate transport via ABC system (n-C14:1, periplasm)
   ATP [cytosol] + H2O [cytosol] + 1,2-ditetradec-7-enoyl-sn-glycerol 3-phosphate [cytosol] → ADP [cytosol] + H+ [cytosol] + Phosphate [cytosol] + 1,2-ditetradec-7-enoyl-sn-glycerol 3-phosphate [periplasm]
   Genes: WP_071109921.1

82. Phosphatidate transport via ABC system (n-C16:0, periplasm)
   ATP [cytosol] + H2O [cytosol] + 1,2-dihexadecanoyl-sn-glycerol 3-phosphate [cytosol] → ADP [cytosol] + H+ [cytosol] + Phosphate [cytosol] + 1,2-dihexadecanoyl-sn-glycerol 3-phosphate [periplasm]
   Genes: WP_071109921.1

83. Phosphatidate transport via ABC system (n-C16:1, periplasm)
   ATP [cytosol] + H2O [cytosol] + 1,2-dihexadec-9-enoyl-sn-glycerol 3-phosphate [cytosol] → ADP [cytosol] + H+ [cytosol] + Phosphate [cytosol] + 1,2-dihexadec-9-enoyl-sn-glycerol 3-phosphate [periplasm]
   Genes: WP_071109921.1

84. Phosphatidate transport via ABC system (n-C18:0, periplasm)
   ATP [cytosol] + H2O [cytosol] + 1,2-dioctadecanoyl-sn-glycerol 3-phosphate [cytosol] → ADP [cytosol] + H+ [cytosol] + Phosphate [cytosol] + 1,2-dioctadecanoyl-sn-glycerol 3-phosphate [periplasm]
   Genes: WP_071109921.1

85. Phosphatidate transport via ABC system (n-C18:1, periplasm)
   ATP [cytosol] + H2O [cytosol] + 1,2-dioctadec-11-enoyl-sn-glycerol 3-phosphate [cytosol] → ADP [cytosol] + H+ [cytosol] + Phosphate [cytosol] + 1,2-dioctadec-11-enoyl-sn-glycerol 3-phosphate [periplasm]
   Genes: WP_071109921.1

86. Phenylacetic acid transport via sodium symport MSF
   Sodium [periplasm] + Phenylacetic acid [periplasm] ⇌ Sodium [cytosol] + Phenylacetic acid [cytosol]
   Genes: WP_043628553.1

87. Phosphatidylethanolamine transport via ABC system (n-C12:0, periplasm)
   ATP [cytosol] + H2O [cytosol] + Phosphatidylethanolamine (didodecanoyl, n-C12:0) [cytosol] → ADP [cytosol] + H+ [cytosol] + Phosphate [cytosol] + Phosphatidylethanolamine (didodecanoyl, n-C12:0) [periplasm]
   Genes: WP_071109921.1

88. Phosphatidylethanolamine transport via ABC system (n-C14:0, periplasm)
   ATP [cytosol] + H2O [cytosol] + Phosphatidylethanolamine (ditetradecanoyl, n-C14:0) [cytosol] → ADP [cytosol] + H+ [cytosol] + Phosphate [cytosol] + Phosphatidylethanolamine (ditetradecanoyl, n-C14:0) [periplasm]
   Genes: WP_071109921.1

89. Phosphatidylethanolamine transport via ABC system (n-C14:1, periplasm)
   ATP [cytosol] + H2O [cytosol] + Phosphatidylethanolamine (ditetradec-7-enoyl, n-C14:1) [cytosol] → ADP [cytosol] + H+ [cytosol] + Phosphate [cytosol] + Phosphatidylethanolamine (ditetradec-7-enoyl, n-C14:1) [periplasm]
   Genes: WP_071109921.1

90. Phosphatidylethanolamine transport via ABC system (n-C16:0, periplasm)
   ATP [cytosol] + H2O [cytosol] + Phosphatidylethanolamine (dihexadecanoyl, n-C16:0) [cytosol] → ADP [cytosol] + H+ [cytosol] + Phosphate [cytosol] + Phosphatidylethanolamine (dihexadecanoyl, n-C16:0) [periplasm]
   Genes: WP_071109921.1

91. Phosphatidylethanolamine transport via ABC system (n-C16:1, periplasm)
   ATP [cytosol] + H2O [cytosol] + Phosphatidylethanolamine (dihexadec-9enoyl, n-C16:1) [cytosol] → ADP [cytosol] + H+ [cytosol] + Phosphate [cytosol] + Phosphatidylethanolamine (dihexadec-9enoyl, n-C16:1) [periplasm]
   Genes: WP_071109921.1

92. Phosphatidylethanolamine transport via ABC system (n-C18:0, periplasm)
   ATP [cytosol] + H2O [cytosol] + Phosphatidylethanolamine (dioctadecanoyl, n-C18:0) [cytosol] → ADP [cytosol] + H+ [cytosol] + Phosphate [cytosol] + Phosphatidylethanolamine (dioctadecanoyl, n-C18:0) [periplasm]
   Genes: WP_071109921.1

93. Phosphatidylethanolamine transport via ABC system (n-C18:1, periplasm)
   ATP [cytosol] + H2O [cytosol] + Phosphatidylethanolamine (dioctadec-11-enoyl, n-C18:1) [cytosol] → ADP [cytosol] + H+ [cytosol] + Phosphate [cytosol] + Phosphatidylethanolamine (dioctadec-11-enoyl, n-C18:1) [periplasm]
   Genes: WP_071109921.1

94. Phosphatidylglycerol transport via ABC system (n-C12:0, periplasm)
   ATP [cytosol] + H2O [cytosol] + Phosphatidylglycerol (didodecanoyl, n-C12:0) [cytosol] → ADP [cytosol] + H+ [cytosol] + Phosphate [cytosol] + Phosphatidylglycerol (didodecanoyl, n-C12:0) [periplasm]
   Genes: WP_071109921.1

95. Phosphatidylglycerol transport via ABC system (n-C14:0, periplasm)
   ATP [cytosol] + H2O [cytosol] + Phosphatidylglycerol (ditetradecanoyl, n-C14:0) [cytosol] → ADP [cytosol] + H+ [cytosol] + Phosphate [cytosol] + Phosphatidylglycerol (ditetradecanoyl, n-C14:0) [periplasm]
   Genes: WP_071109921.1

96. Phosphatidylglycerol transport via ABC system (n-C14:1, periplasm)
   ATP [cytosol] + H2O [cytosol] + Phosphatidylglycerol (ditetradec-7-enoyl, n-C14:1) [cytosol] → ADP [cytosol] + H+ [cytosol] + Phosphate [cytosol] + Phosphatidylglycerol (ditetradec-7-enoyl, n-C14:1) [periplasm]
   Genes: WP_071109921.1

97. Phosphatidylglycerol transport via ABC system (n-C16:0, periplasm)
   ATP [cytosol] + H2O [cytosol] + Phosphatidylglycerol (dihexadecanoyl, n-C16:0) [cytosol] → ADP [cytosol] + H+ [cytosol] + Phosphate [cytosol] + Phosphatidylglycerol (dihexadecanoyl, n-C16:0) [periplasm]
   Genes: WP_071109921.1

98. Phosphatidylglycerol transport via ABC system (n-C16:1, periplasm)
   ATP [cytosol] + H2O [cytosol] + Phosphatidylglycerol (dihexadec-9-enoyl, n-C16:1) [cytosol] → ADP [cytosol] + H+ [cytosol] + Phosphate [cytosol] + Phosphatidylglycerol (dihexadec-9-enoyl, n-C16:1) [periplasm]
   Genes: WP_071109921.1

99. Phosphatidylglycerol transport via ABC system (n-C18:0, periplasm)
   ATP [cytosol] + H2O [cytosol] + Phosphatidylglycerol (dioctadecanoyl, n-C18:0) [cytosol] → ADP [cytosol] + H+ [cytosol] + Phosphate [cytosol] + Phosphatidylglycerol (dioctadecanoyl, n-C18:0) [periplasm]
   Genes: WP_071109921.1

100. Phosphatidylglycerol transport via ABC system (n-C18:1, periplasm)
   ATP [cytosol] + H2O [cytosol] + Phosphatidylglycerol (dioctadec-11-enoyl, n-C18:1) [cytosol] → ADP [cytosol] + H+ [cytosol] + Phosphate [cytosol] + Phosphatidylglycerol (dioctadec-11-enoyl, n-C18:1) [periplasm]
   Genes: WP_071109921.1

101. Phosphatidylglycerophosphate transport via ABC system (n-C12:0, periplasm)
   ATP [cytosol] + H2O [cytosol] + Phosphatidylglycerophosphate (didodecanoyl, n-C12:0) [cytosol] → ADP [cytosol] + H+ [cytosol] + Phosphate [cytosol] + Phosphatidylglycerophosphate (didodecanoyl, n-C12:0) [periplasm]
   Genes: WP_071109921.1

102. Phosphatidylglycerophosphate transport via ABC system (n-C14:0, periplasm)
   ATP [cytosol] + H2O [cytosol] + Phosphatidylglycerophosphate (ditetradecanoyl, n-C14:0) [cytosol] → ADP [cytosol] + H+ [cytosol] + Phosphate [cytosol] + Phosphatidylglycerophosphate (ditetradecanoyl, n-C14:0) [periplasm]
   Genes: WP_071109921.1

103. Phosphatidylglycerophosphate transport via ABC system (n-C14:1, periplasm)
   ATP [cytosol] + H2O [cytosol] + Phosphatidylglycerophosphate (ditetradec-7-enoyl, n-C14:1) [cytosol] → ADP [cytosol] + H+ [cytosol] + Phosphate [cytosol] + Phosphatidylglycerophosphate (ditetradec-7-enoyl, n-C14:1) [periplasm]
   Genes: WP_071109921.1

104. Phosphatidylglycerophosphate transport via ABC system (n-C16:0, periplasm)
   ATP [cytosol] + H2O [cytosol] + Phosphatidylglycerophosphate (dihexadecanoyl, n-C16:0) [cytosol] → ADP [cytosol] + H+ [cytosol] + Phosphate [cytosol] + Phosphatidylglycerophosphate (dihexadecanoyl, n-C16:0) [periplasm]
   Genes: WP_071109921.1

105. Phosphatidylglycerophosphate transport via ABC system (n-C16:1, periplasm)
   ATP [cytosol] + H2O [cytosol] + Phosphatidylglycerophosphate (dihexadec-9-enoyl, n-C16:1) [cytosol] → ADP [cytosol] + H+ [cytosol] + Phosphate [cytosol] + Phosphatidylglycerophosphate (dihexadec-9-enoyl, n-C16:1) [periplasm]
   Genes: WP_071109921.1

106. Phosphatidylglycerophosphate transport via ABC system (n-C18:0, periplasm)
   ATP [cytosol] + H2O [cytosol] + Phosphatidylglycerophosphate (dioctadecanoyl, n-C18:0) [cytosol] → ADP [cytosol] + H+ [cytosol] + Phosphate [cytosol] + Phosphatidylglycerophosphate (dioctadecanoyl, n-C18:0) [periplasm]
   Genes: WP_071109921.1

107. Phosphatidylglycerophosphate transport via ABC system (n-C18:1, periplasm)
   ATP [cytosol] + H2O [cytosol] + Phosphatidylglycerophosphate (dioctadec-11-enoyl, n-C18:1) [cytosol] → ADP [cytosol] + H+ [cytosol] + Phosphate [cytosol] + Phosphatidylglycerophosphate (dioctadec-11-enoyl, n-C18:1) [periplasm]
   Genes: WP_071109921.1

108. L-phenylalanine reversible transport via proton symport (periplasm)
   H+ [periplasm] + L-Phenylalanine [periplasm] ⇌ H+ [cytosol] + L-Phenylalanine [cytosol]
   Genes: WP_071108708.1

109. H+/Propionate symporter (periplasm)
   H+ [periplasm] + Propionate (n-C3:0) [periplasm] → H+ [cytosol] + Propionate (n-C3:0) [cytosol]

110. L-proline transport via ABC system (periplasm)
   ATP [cytosol] + H2O [cytosol] + L-Proline [periplasm] → ADP [cytosol] + H+ [cytosol] + Phosphate [cytosol] + L-Proline [cytosol]
   Genes: (WP_043621311.1 and WP_052246613.1 and WP_071109408.1) or (WP_052246613.1 and WP_071109407.1 and WP_071109408.1)

111. L-proline reversible transport via proton symport (periplasm)
   H+ [periplasm] + L-Proline [periplasm] ⇌ H+ [cytosol] + L-Proline [cytosol]
   Genes: WP_071108157.1 or WP_071108328.1

112. L-Prolinylglycine (Pro-Gly) transport via ABC system (periplasm)
   ATP [cytosol] + H2O [cytosol] + L-Prolinylglycine [periplasm] → ADP [cytosol] + H+ [cytosol] + Phosphate [cytosol] + L-Prolinylglycine [cytosol]
   Genes: WP_071109703.1 and WP_071109704.1 and WP_071109705.1 and WP_071109706.1 and WP_071109707.1

113. Putrescine transport via ABC system (periplasm), EC 3.6.3.31
   ATP [cytosol] + H2O [cytosol] + Putrescine [periplasm] → ADP [cytosol] + H+ [cytosol] + Phosphate [cytosol] + Putrescine [cytosol]
   Genes: (WP_043629242.1 and WP_071110402.1 and WP_071110403.1 and WP_083340993.1) or (WP_052247004.1 and WP_071110402.1 and WP_071110403.1 and WP_083340993.1) or (WP_071109300.1 and WP_071109301.1 and WP_071109480.1 and WP_071109483.1) or (WP_071109300.1 and WP_071109301.1 and WP_071109480.1 and WP_071110924.1)

114. D-ribose transport via ABC system (periplasm), EC 3.6.3.17
   ATP [cytosol] + H2O [cytosol] + D-Ribose [periplasm] → ADP [cytosol] + H+ [cytosol] + Phosphate [cytosol] + D-Ribose [cytosol]
   Genes: WP_043622482.1 and WP_071108393.1 and WP_071108395.1 and WP_083341036.1

115. Salmochelin S4 transport via ABC system periplasm
   ATP [cytosol] + H2O [cytosol] + Salmochelin-S4 [cytosol] → ADP [cytosol] + H+ [cytosol] + Phosphate [cytosol] + Salmochelin-S4 [periplasm]
   Genes: WP_071109800.1

116. L-serine reversible transport via proton symport (periplasm)
   H+ [periplasm] + L-Serine [periplasm] ⇌ H+ [cytosol] + L-Serine [cytosol]
   Genes: WP_071110247.1

117. Sulfite transport via ABC system (periplasm)
   ATP [cytosol] + H2O [cytosol] + Sulfite [periplasm] → ADP [cytosol] + H+ [cytosol] + Phosphate [cytosol] + Sulfite [cytosol]
   Genes: WP_071110906.1 and WP_071110907.1 and WP_071110908.1 and WP_071110909.1

118. D-tartrate transport via proton symport (3 H) (periplasm)
   3 H+ [periplasm] + D-tartrate [periplasm] → 3 H+ [cytosol] + D-tartrate [cytosol]
   Genes: WP_071108992.1

119. Taurine transport via ABC system (periplasm), EC 3.6.3.36
   ATP [cytosol] + H2O [cytosol] + Taurine [periplasm] → ADP [cytosol] + H+ [cytosol] + Phosphate [cytosol] + Taurine [cytosol]

120. Thymidine transport in via proton symport (periplasm)
   H+ [periplasm] + Thymidine [periplasm] ⇌ H+ [cytosol] + Thymidine [cytosol]
   Genes: WP_071108287.1

121. L-threonine transport via ABC system (periplasm)
   ATP [cytosol] + H2O [cytosol] + L-Threonine [periplasm] → ADP [cytosol] + H+ [cytosol] + Phosphate [cytosol] + L-Threonine [cytosol]
   Genes: WP_043623016.1 and WP_043629458.1 and WP_043629461.1 and WP_043629464.1 and WP_043629465.1

122. L-tryptophan reversible transport via proton symport (periplasm)
   H+ [periplasm] + L-Tryptophan [periplasm] ⇌ H+ [cytosol] + L-Tryptophan [cytosol]
   Genes: WP_071108708.1

123. L-tyrosine reversible transport via proton symport (periplasm)
   H+ [periplasm] + L-Tyrosine [periplasm] ⇌ H+ [cytosol] + L-Tyrosine [cytosol]
   Genes: WP_071108708.1

124. UHBZ1t LPAREN pp RPAREN
   H+ [periplasm] + 4-Hydroxybenzoate [periplasm] ⇌ 4-Hydroxybenzoate [cytosol] + H+ [cytosol]
   Genes: WP_071109632.1

125. Uridine transport in via proton symport (periplasm)
   H+ [periplasm] + Uridine [periplasm] ⇌ H+ [cytosol] + Uridine [cytosol]
   Genes: WP_071108287.1

126. L-valine transport via ABC system (periplasm)
   ATP [cytosol] + H2O [cytosol] + L-Valine [periplasm] → ADP [cytosol] + H+ [cytosol] + Phosphate [cytosol] + L-Valine [cytosol]
   Genes: WP_043623016.1 and WP_043629458.1 and WP_043629461.1 and WP_043629464.1 and WP_043629465.1

127. L-valine reversible transport via proton symport (periplasm)
   H+ [periplasm] + L-Valine [periplasm] ⇌ H+ [cytosol] + L-Valine [cytosol]
   Genes: WP_071108484.1

128. L-arabinose transport via proton symport (periplasm)
   L-Arabinose [periplasm] + H+ [periplasm] ⇌ L-Arabinose [cytosol] + H+ [cytosol]
   Genes: WP_071110179.1

129. L-arabinose transport via proton antiport (periplasm)
   L-Arabinose [cytosol] + H+ [periplasm] → H+ [cytosol] + L-Arabinose [periplasm]
   Genes: WP_071109731.1

130. L-arginine transport via ABC system (periplasm), EC 3.6.3.21
   ATP [cytosol] + H2O [cytosol] + L-Arginine [periplasm] → ADP [cytosol] + L-Arginine [cytosol] + H+ [cytosol] + Phosphate [cytosol]
   Genes: (WP_043621118.1 and WP_071109934.1 and WP_071109935.1) or (WP_043621118.1 and WP_043621120.1 and WP_071109934.1 and WP_071109935.1) or (WP_071109425.1 and WP_071109426.1 and WP_071109935.1 and WP_083340883.1)

131. Arginine/agmatine antiport (periplasm)
   Agmatine [cytosol] + L-Arginine [periplasm] ⇌ L-Arginine [cytosol] + Agmatine [periplasm]
   Genes: WP_052246599.1

132. Arginine/ornithine antiporter (periplasm)
   Ornithine [cytosol] + L-Arginine [periplasm] ⇌ L-Arginine [cytosol] + Ornithine [periplasm]
   Genes: WP_083340855.1

133. L-arginine transport out via proton antiport (cytoplasm to periplasm)
   L-Arginine [cytosol] + H+ [periplasm] → H+ [cytosol] + L-Arginine [periplasm]
   Genes: WP_071108533.1

134. Ornithine transport via ABC system (periplasm), EC 3.6.3.21
   ATP [cytosol] + H2O [cytosol] + Ornithine [periplasm] → ADP [cytosol] + H+ [cytosol] + Ornithine [cytosol] + Phosphate [cytosol]
   Genes: (WP_043621118.1 and WP_071109934.1 and WP_071109935.1) or (WP_043621118.1 and WP_043621120.1 and WP_071109934.1 and WP_071109935.1) or (WP_071109425.1 and WP_071109426.1 and WP_071109935.1 and WP_083340883.1)

135. L-cysteine uptake via ABC system (periplasm), EC 3.6.3.21
   ATP [cytosol] + H2O [cytosol] + L-Cysteine [periplasm] → ADP [cytosol] + L-Cysteine [cytosol] + H+ [cytosol] + Phosphate [cytosol]
   Genes: WP_043622592.1 and WP_071108365.1 and WP_071110475.1

136. L-cysteine export via facilitated transport
   L-Cysteine [cytosol] → L-Cysteine [periplasm]
   Genes: WP_043622182.1 or WP_071108302.1

137. D-arabinose transport via proton symport (periplasm)
   H+ [periplasm] + D Arabinose [periplasm] → H+ [cytosol] + D Arabinose [cytosol]
   Genes: WP_071110179.1

138. D-arabinose transport via proton antiport (periplasm)
   H+ [periplasm] + D Arabinose [cytosol] → H+ [cytosol] + D Arabinose [periplasm]
   Genes: WP_071108392.1 or WP_071109731.1

139. Indole transport via proton symport, irreversible (periplasm)
   H+ [cytosol] + Indole [cytosol] → H+ [periplasm] + Indole [periplasm]
   Genes: WP_071110832.1 or (WP_071110831.1 and WP_071110832.1) or (WP_071110457.1 and WP_071110794.1 and WP_071110832.1) or (WP_071110794.1 and WP_071110831.1 and WP_071110832.1)

140. Indole transport via proton symport, reversible (periplasm)
   H+ [periplasm] + Indole [periplasm] ⇌ H+ [cytosol] + Indole [cytosol]

141. Lactose transport via proton aniport (periplasm)
   Lactose [cytosol] + H+ [periplasm] → H+ [cytosol] + Lactose [periplasm]
   Genes: WP_071109731.1 or WP_071110724.1

142. Lactose transport via proton symport (periplasm)
   H+ [periplasm] + Lactose [periplasm] ⇌ H+ [cytosol] + Lactose [cytosol]

143. L-lysine transport via ABC system (periplasm), EC 3.6.3.21
   ATP [cytosol] + H2O [cytosol] + L-Lysine [periplasm] → ADP [cytosol] + H+ [cytosol] + L-Lysine [cytosol] + Phosphate [cytosol]
   Genes: (WP_043621118.1 and WP_071109934.1 and WP_071109935.1) or (WP_043621118.1 and WP_043621120.1 and WP_071109934.1 and WP_071109935.1) or (WP_071109425.1 and WP_071109426.1 and WP_071109935.1 and WP_083340883.1)

144. L-lysine transport out via proton antiport (cytoplasm to periplasm)
   L-Lysine [cytosol] + H+ [periplasm] → H+ [cytosol] + L-Lysine [periplasm]
   Genes: WP_071108533.1 or WP_071110420.1

145. L-lysine transport in via proton symport (periplasm)
   H+ [periplasm] + L-Lysine [periplasm] → H+ [cytosol] + L-Lysine [cytosol]
   Genes: WP_043626164.1

146. Melibiose transport in via symport (periplasm)
   H+ [periplasm] + Melibiose [periplasm] → H+ [cytosol] + Melibiose [cytosol]

147. Melibiose transport in via antiport (periplasm)
   Melibiose [cytosol] + H+ [periplasm] → H+ [cytosol] + Melibiose [periplasm]
   Genes: WP_071109731.1

148. Ammonium transport out via K+ antiport (periplasm)
   Potassium [cytosol] + Ammonium [periplasm] → Ammonium [cytosol] + Potassium [periplasm]

149. Nickel transport out via antiport (periplasm)
   Nickel [cytosol] + H+ [periplasm] + Potassium [periplasm] → H+ [cytosol] + Potassium [cytosol] + Nickel [periplasm]

150. Spermidine transport via ABC system (periplasm), EC 3.6.3.31
   ATP [cytosol] + H2O [cytosol] + Spermidine [periplasm] → ADP [cytosol] + H+ [cytosol] + Phosphate [cytosol] + Spermidine [cytosol]
   Genes: (WP_071109300.1 and WP_071109301.1 and WP_071109480.1 and WP_071109483.1) or (WP_071109300.1 and WP_071109301.1 and WP_071109480.1 and WP_071110924.1)

151. Spermidine transport out via proton antiport (periplasm)
   Spermidine [cytosol] + H+ [periplasm] → H+ [cytosol] + Spermidine [periplasm]
   Genes: WP_071110091.1 and WP_071110092.1

Genes: WP_071109632.1, WP_043629116.1, WP_071109448.1, WP_043628553.1, WP_071109151.1, WP_071108287.1, WP_071109703.1, WP_071109704.1, WP_071109705.1, WP_071109706.1, WP_071109707.1, WP_071110179.1, WP_071109731.1, WP_043621118.1, WP_071109934.1, WP_071109935.1, WP_043621120.1, WP_071109425.1, WP_071109426.1, WP_083340883.1, WP_052246599.1, WP_083340855.1, WP_071108533.1, WP_043627748.1, WP_043627751.1, WP_071110773.1, WP_071110811.1, WP_071108992.1, WP_071109341.1, WP_071109358.1, WP_043621311.1, WP_052246613.1, WP_071109408.1, WP_071109407.1, WP_071108157.1, WP_071108328.1, WP_071110906.1, WP_071110907.1, WP_071110908.1, WP_071110909.1, WP_043622592.1, WP_071108365.1, WP_071110475.1, WP_043622182.1, WP_071108302.1, WP_071108392.1, WP_071108401.1, WP_071110436.1, WP_071109800.1, WP_071110190.1, WP_071110889.1, WP_071109321.1, WP_071109322.1, WP_071109323.1, WP_071109324.1, WP_043628246.1, WP_071108268.1, WP_071108708.1, WP_071108915.1, WP_083340894.1, WP_043623016.1, WP_043629458.1, WP_043629461.1, WP_043629464.1, WP_043629465.1, WP_071108484.1, WP_071110832.1, WP_071110831.1, WP_071110457.1, WP_071110794.1, WP_071109921.1, WP_043620627.1, WP_071109141.1, WP_071109725.1, WP_071110724.1, WP_043626164.1, WP_071110420.1, WP_071109908.1, WP_071110881.1, WP_043629242.1, WP_071110402.1, WP_071110403.1, WP_083340993.1, WP_052247004.1, WP_071109300.1, WP_071109301.1, WP_071109480.1, WP_071109483.1, WP_071110924.1, WP_043622482.1, WP_071108393.1, WP_071108395.1, WP_083341036.1, WP_071110247.1, WP_071110091.1, WP_071110092.1